Organism: Streptomyces sporangiiformans. Proteins placed by automatic annotation (unreviewed entries).

Sub-pathway: N-formimidoyl-L-glutamate from L-histidine
Step 1 of 3: histidine ammonia-lyase (EC 4.3.1.3). Genes: hutH (FGD71_019805, A0A505DCZ7)
  L-histidine = trans-urocanate + NH4(+) [RHEA:21232]
Step 2 of 3: urocanate hydratase (EC 4.2.1.49). Genes: hutU (FGD71_024925, A0A505DAB4)
  4-imidazolone-5-propanoate = trans-urocanate + H2O [RHEA:13101]
Step 3 of 3: imidazolonepropionase (EC 3.5.2.7). Genes: hutI (FGD71_024940, A0A505DAZ6)
  4-imidazolone-5-propanoate + H2O = N-formimidoyl-L-glutamate [RHEA:23660]

Pathway: L-histidine degradation into L-glutamate (amino-acid degradation) in Streptomyces sporangiiformans.
